MapMan bin: Cell cycle organisation > germline development > gamete fusion
Species: Oryza brachyantha
Database: MapMan bin assignment (PLAZA 5.0)
Identifier: 13.7.2
Parent bin: Cell cycle organisation > germline development
Child terms with annotated genes: Cell cycle organisation > germline development > gamete fusion > gamete membrane fusogen (HAP2) (2); Cell cycle organisation > germline development > gamete fusion > gamete adhesion factor (GEX2) (1); Cell cycle organisation > germline development > gamete fusion > gamete interaction factor (EC1) (2)

Cell cycle organisation > germline development > gamete fusion > gamete membrane fusogen (HAP2) (2):
LOC102706683, OB05G18180

Cell cycle organisation > germline development > gamete fusion > gamete adhesion factor (GEX2) (1):
OB09G17470

Cell cycle organisation > germline development > gamete fusion > gamete interaction factor (EC1) (2):
LOC121053782, LOC121055738
